Organism: Drosophila melanogaster

Inferred computationally, by protein orthology, from the curated human pathway; names of forms and residue numbers follow that pathway's proteins.

Steps (the source gives no order):

1. Caspase mediated cleavage of HIP-55
Inputs: EndoB(1-430)
Outputs: EndoB(1-361) + EndoB(362-431)
Takes place in: cytosol
Enzyme or catalyst: Caspase-3, cysteine-type endopeptidase activity (EC 3.4.22.-)
Where:
  Caspase-3 = complex of 2 CASP3(29-175):CASP3(176-277)
  CASP3(29-175):CASP3(176-277) = complex of Homologues of CASP3(176-277), Homologues of CASP3(29-175)
  Homologues of CASP3(176-277) = any of Drice(176-277), Dcp-1, Damm(176-277), Strica(176-277), Decay(176-277)
  Homologues of CASP3(29-175) = any of Drice(29-175), Dcp-1, Damm(29-175), Strica(29-175), Decay(29-175)
PMID: 11689006
Follows, from another pathway: Cleavage of Procaspase-3 by the apoptosome

2. Caspase-mediated cleavage of gelsolin
Inputs: Homologues of GSN
Outputs: Homologues of GSN(28-403) + Homologues of GSN(404-782)
Takes place in: cytosol
Enzyme or catalyst: Caspase-3, cysteine-type endopeptidase activity (EC 3.4.22.-)
Where:
  Homologues of GSN = any of GSN (Gel), qua(28-782)
  Homologues of GSN(28-403) = any of GSN(28-403) (Gel), qua(28-403)
  Homologues of GSN(404-782) = any of GSN(404-782) (Gel), qua(404-782)
PMID: 9930654, 9323209
Follows, from another pathway: Cleavage of Procaspase-3 by the apoptosome

3. Caspase-mediated cleavage of Tau
Inputs: tau(2-758)
Outputs: tau(2-421) + tau(422-758)
Takes place in: cytosol
Enzyme or catalyst: Caspase-3, cysteine-type endopeptidase activity (EC 3.4.22.-)
PMID: 10899937
Follows, from another pathway: Cleavage of Procaspase-3 by the apoptosome

4. Caspase-mediated cleavage of alpha adducin
Inputs: hts(1-737)
Outputs: hts(634-737) + hts(1-633)
Takes place in: cytosol
Enzyme or catalyst: Caspase-3, cysteine-type endopeptidase activity (EC 3.4.22.-)
PMID: 10823823
Follows, from another pathway: Cleavage of Procaspase-3 by the apoptosome

5. Caspase mediated cleavage of alpha-II-Fodrin
Inputs: SPTAN1 (alpha-Spec)
Outputs: SPTAN1(1-1185) (alpha-Spec) + SPTAN1(1186-2472) (alpha-Spec)
Takes place in: cytosol
Enzyme or catalyst: Caspase-3, cysteine-type endopeptidase activity (EC 3.4.22.-)
PMID: 12655297, 9624143
Follows, from another pathway: Cleavage of Procaspase-3 by the apoptosome

Genes (11): Damm, Dcp-1, Decay, Drice, EndoB, Gel, Strica, alpha-Spec, hts, qua, tau

These steps make up the pathway: Caspase-mediated cleavage of cytoskeletal proteins
Reactome R-DME-264870

Part of: Apoptotic cleavage of cellular proteins

PMID: 17599937, 17254298, 12655297